# Butanoate metabolism - Oxynema aestuarii
KEGG pathway oxy00650
Organism: Oxynema aestuarii (Prokaryotes > Bacteria > Cyanobacteriota > Oxynema)
The steps and any description are KEGG's general ones. This genome's genes are matched to them by orthology.
Class: Metabolism > Carbohydrate metabolism

Reactions:
- Acetyl-CoA <=> Acetoacetyl-CoA. 2 Acetyl-CoA <=> CoA + Acetoacetyl-CoA (R00238, EC 2.3.1.9). Catalysed by acetyl-CoA C-acetyltransferase: HCG48_12795.
- Succinate semialdehyde => Succinate. Succinate semialdehyde + NAD+ + H2O <=> Succinate + NADH + H+ (R00713, EC 1.2.1.16). Catalysed by succinate-semialdehyde dehydrogenase / glutarate-semialdehyde dehydrogenase: HCG48_12005.
- Succinate semialdehyde => Succinate. Succinate semialdehyde + NADP+ + H2O <=> Succinate + NADPH + H+ (R00714, EC 1.2.1.16, 1.2.1.79). Catalysed by succinate-semialdehyde dehydrogenase / glutarate-semialdehyde dehydrogenase: HCG48_12005.
- Succinate <=> Fumarate. Quinone + Succinate <=> Hydroquinone + Fumarate (R02164, EC 1.3.5.1). Catalysed by succinate dehydrogenase flavoprotein subunit: HCG48_20635; succinate dehydrogenase iron-sulfur subunit: HCG48_04860; succinate dehydrogenase cytochrome b subunit: HCG48_00330.
- Pyruvate => (S)-2-Acetolactate. (S)-2-Acetolactate + CO2 <=> 2 Pyruvate (R00226, EC 2.2.1.6). Catalysed by acetolactate synthase I/II/III large subunit: ilvB (HCG48_10610), HCG48_12000; acetolactate synthase I/III small subunit: ilvN (HCG48_08260).
- Pyruvate => Acetyl-CoA. 2 Reduced ferredoxin + Acetyl-CoA + CO2 + 2 H+ <=> 2 Oxidized ferredoxin + Pyruvate + CoA (R01196, EC 1.2.7.1). Catalysed by pyruvate-ferredoxin/flavodoxin oxidoreductase: nifJ (HCG48_06490).
- Butanal => Butanoyl-CoA. Butanal + CoA + NAD+ <=> Butanoyl-CoA + NADH + H+ (R01172, EC 1.2.1.10). Catalysed by acetaldehyde dehydrogenase / alcohol dehydrogenase: adhE (HCG48_12035).
- (R)-3-Hydroxybutanoyl-CoA <=> Acetoacetyl-CoA. (R)-3-Hydroxybutanoyl-CoA + NADP+ <=> Acetoacetyl-CoA + NADPH + H+ (R01977, EC 1.1.1.36). Catalysed by acetoacetyl-CoA reductase: HCG48_12790.
- (R)-3-Hydroxybutanoyl-CoA <=> Poly-beta-hydroxybutyrate. n (R)-3-Hydroxybutanoyl-CoA <=> Poly-beta-hydroxybutyrate + n CoA (R04254, EC 2.3.1.304). Catalysed by poly[(R)-3-hydroxyalkanoate] polymerase subunit PhaC: phaC (HCG48_12780); poly[(R)-3-hydroxyalkanoate] polymerase subunit PhaE: phaE (HCG48_12785).
